Pantothenate and CoA biosynthesis - Bartonella taylorii
KEGG pathway btay00770
Organism: Bartonella taylorii (Prokaryotes > Bacteria > Alphaproteobacteria > Bartonella)
Projected from a reference pathway through KEGG orthologs, so not all of it need apply to this organism.
Class: Metabolism > Metabolism of cofactors and vitamins

[Coenzyme A biosynthesis, pantothenate => CoA (module M00120, complete in this genome)]
1. Pantothenate => D-4'-Phosphopantothenate. ATP + Pantothenate <=> ADP + D-4'-Phosphopantothenate (R03018, EC 2.7.1.33). Catalysed by type I pantothenate kinase: coaA (LAJ60_07210).
2. D-4'-Phosphopantothenate => (R)-4'-Phosphopantothenoyl-L-cysteine. CTP + D-4'-Phosphopantothenate + L-Cysteine <=> CMP + Diphosphate + (R)-4'-Phosphopantothenoyl-L-cysteine (R04231, EC 6.3.2.5). Catalysed by phosphopantothenoylcysteine decarboxylase / phosphopantothenate---cysteine ligase: coaBC (LAJ60_06390).
3. (R)-4'-Phosphopantothenoyl-L-cysteine => Pantetheine 4'-phosphate. (R)-4'-Phosphopantothenoyl-L-cysteine <=> Pantetheine 4'-phosphate + CO2 (R03269, EC 4.1.1.36). Catalysed by phosphopantothenoylcysteine decarboxylase / phosphopantothenate---cysteine ligase: coaBC.
4. Pantetheine 4'-phosphate <=> Dephospho-CoA. ATP + Pantetheine 4'-phosphate <=> Diphosphate + Dephospho-CoA (R03035, EC 2.7.7.3). Catalysed by pantetheine-phosphate adenylyltransferase: coaD (LAJ60_02055).
5. Dephospho-CoA => CoA. ATP + Dephospho-CoA <=> ADP + CoA (R00130, EC 2.7.1.24). Catalysed by dephospho-CoA kinase: coaE (LAJ60_06240).

[Pantothenate biosynthesis, valine/L-aspartate => pantothenate (module M00119, partly present)]
1. L-Valine <=> 3-Methyl-2-oxobutanoic acid. L-Valine + 2-Oxoglutarate <=> 3-Methyl-2-oxobutanoic acid + L-Glutamate (R01214, EC 2.6.1.42). Catalysed by branched-chain amino acid aminotransferase: LAJ60_02005.
2. 3-Methyl-2-oxobutanoic acid => 2-Dehydropantoate. 5,10-Methylenetetrahydrofolate + 3-Methyl-2-oxobutanoic acid + H2O <=> Tetrahydrofolate + 2-Dehydropantoate (R01226, EC 2.1.2.11). Catalysed by 3-methyl-2-oxobutanoate hydroxymethyltransferase: panB (LAJ60_00190).
3. 2-Dehydropantoate <=> (R)-Pantoate. Reaction R02472. No gene is listed for this step.
4. New starting compound: L-Aspartate => beta-Alanine. Reaction R00489. No gene is listed for this step.
5. (R)-Pantoate + beta-Alanine => Pantothenate. ATP + (R)-Pantoate + beta-Alanine <=> AMP + Diphosphate + Pantothenate (R02473, EC 6.3.2.1). Catalysed by pantoate--beta-alanine ligase: panC (LAJ60_00185).

[Further reactions]
  3-Aminopropanal => beta-Alanine. 3-Aminopropanal + NAD+ + H2O <=> beta-Alanine + NADH + H+ (R00904, EC 1.2.1.3). Catalysed by aldehyde dehydrogenase (NAD+): LAJ60_07715.
  Pantetheine 4'-phosphate <=> Dephospho-CoA. Dephospho-CoA + H2O <=> Pantetheine 4'-phosphate + AMP (R03036, EC 3.6.1.9). Catalysed by nucleoside triphosphate diphosphatase: mazG (LAJ60_01750).
  CoA + Apo-[acyl-carrier protein] => Acyl-carrier protein + Adenosine 3',5'-bisphosphate. CoA + Apo-[acyl-carrier protein] <=> Adenosine 3',5'-bisphosphate + Acyl-carrier protein (R01625, EC 2.7.8.7). Catalysed by holo-[acyl-carrier protein] synthase: acpS (LAJ60_00160).
  Pyruvate => (S)-2-Acetolactate. (S)-2-Acetolactate + CO2 <=> 2 Pyruvate (R00226, EC 2.2.1.6). Catalysed by acetolactate synthase I/II/III large subunit: LAJ60_02850.
  (S)-2-Acetolactate => (R)-2,3-Dihydroxy-3-methylbutanoate. (R)-2,3-Dihydroxy-3-methylbutanoate + NADP+ <=> (S)-2-Acetolactate + NADPH + H+ (R04439, EC 1.1.1.86). Catalysed by ketol-acid reductoisomerase: ilvC (LAJ60_02490).
  (R)-2,3-Dihydroxy-3-methylbutanoate => 3-Methyl-2-oxobutanoic acid. (R)-2,3-Dihydroxy-3-methylbutanoate <=> 3-Methyl-2-oxobutanoic acid + H2O (R04441, EC 4.2.1.9). Catalysed by dihydroxy-acid dehydratase: ilvD (LAJ60_06670).
  Pantetheine => Pantetheine 4'-phosphate. ATP + Pantetheine <=> ADP + Pantetheine 4'-phosphate (R02971, EC 2.7.1.33). Catalysed by type I pantothenate kinase: coaA.
  N-((R)-Pantothenoyl)-L-cysteine => (R)-4'-Phosphopantothenoyl-L-cysteine. ATP + N-((R)-Pantothenoyl)-L-cysteine <=> ADP + (R)-4'-Phosphopantothenoyl-L-cysteine (R04391, EC 2.7.1.33). Catalysed by type I pantothenate kinase: coaA.

[Modules complete in this genome]
  Coenzyme A biosynthesis, pantothenate => CoA (M00120)
